IMP biosynthesis via salvage pathway in Arthrobacter nitrophenolicus

Class: Purine metabolism. Proteins placed by automatic annotation (unreviewed entries).

Sub-pathway: IMP from hypoxanthine
Step 1 of 1: hypoxanthine phosphoribosyltransferase (EC 2.4.2.8). Genes: hpt (E2R57_12675, L8TPY0)
  IMP + diphosphate = hypoxanthine + 5-phospho-alpha-D-ribose 1-diphosphate [RHEA:17973]
  GMP + diphosphate = guanine + 5-phospho-alpha-D-ribose 1-diphosphate [RHEA:25424]
